Cysteine and methionine metabolism - Conchiformibius steedae
KEGG pathway cste00270
Organism: Conchiformibius steedae (Prokaryotes > Bacteria > Betaproteobacteria > Conchiformibius)
Projected from a reference pathway through KEGG orthologs, so not all of it need apply to this organism.
Only part of this genome's gene assignments is listed here.
Class: Metabolism > Amino acid metabolism

Cysteine and methionine are sulfur-containing amino acids. Cysteine is synthesized from serine through different pathways in different organism groups. In bacteria and plants, cysteine is converted from serine (via acetylserine) by transfer of hydrogen sulfide. In animals, methionine-derived homocysteine is used as sulfur source and its condensation product with serine (cystathionine) is converted to cysteine. Cysteine is metabolized to pyruvate in multiple routes. Methionine is an essential amino acid, which animals cannot synthesize. In bacteria and plants, methionine is synthesized from aspartate. S-Adenosylmethionine (SAM), synthesized from methionine and ATP, is a methyl group donor in many important transfer reactions including DNA methylation for regulation of gene expression. SAM may also be used to regenerate methionine in the methionine salvage pathway.

Cysteine biosynthesis, serine => cysteine (module M00021, complete in this genome)
(1) L-Serine <=> O-Acetyl-L-serine. L-Serine + Acetyl-CoA <=> O-Acetyl-L-serine + CoA (R00586, EC 2.3.1.30). Catalysed by serine O-acetyltransferase: cysE (H3L98_05935).
(2) O-Acetyl-L-serine + Hydrogen sulfide => L-Cysteine. O-Acetyl-L-serine + Hydrogen sulfide <=> L-Cysteine + Acetate (R00897, EC 2.5.1.47). Catalysed by cysteine synthase: cysK (H3L98_07240).

Methionine biosynthesis, aspartate => homoserine => methionine (module M00017, partly present)
(1) L-Aspartate => 4-Phospho-L-aspartate. ATP + L-Aspartate <=> ADP + 4-Phospho-L-aspartate (R00480, EC 2.7.2.4). Catalysed by aspartate kinase: H3L98_07985.
(2) 4-Phospho-L-aspartate => L-Aspartate 4-semialdehyde. L-Aspartate 4-semialdehyde + Orthophosphate + NADP+ <=> 4-Phospho-L-aspartate + NADPH + H+ (R02291, EC 1.2.1.11). Catalysed by aspartate-semialdehyde dehydrogenase: asd (H3L98_03530).
(3) L-Aspartate 4-semialdehyde <=> L-Homoserine. L-Homoserine + NAD+ <=> L-Aspartate 4-semialdehyde + NADH + H+ (R01773, EC 1.1.1.3). Catalysed by homoserine dehydrogenase: H3L98_08175. Alternatively: L-Homoserine + NADP+ <=> L-Aspartate 4-semialdehyde + NADPH + H+ (R01775, EC 1.1.1.3). Catalysed by homoserine dehydrogenase: H3L98_08175.
(4) L-Homoserine <=> O-Succinyl-L-homoserine. Succinyl-CoA + L-Homoserine <=> CoA + O-Succinyl-L-homoserine (R01777, EC 2.3.1.46). Catalysed by homoserine O-acetyltransferase/O-succinyltransferase: H3L98_05890.
(5) O-Succinyl-L-homoserine => L-Cystathionine. Reaction R03260.
(6) From the product of step 3: L-Homoserine => O-Phospho-L-homoserine. Reaction R01771.
(7) O-Phospho-L-homoserine => L-Cystathionine. Reaction R13363.
(8) L-Cystathionine => L-Homocysteine. Reaction R01286.
(9) L-Homocysteine => L-Methionine. 5-Methyltetrahydropteroyltri-L-glutamate + L-Homocysteine <=> Tetrahydropteroyltri-L-glutamate + L-Methionine (R04405, EC 2.1.1.14). Catalysed by 5-methyltetrahydropteroyltriglutamate--homocysteine methyltransferase: metE (H3L98_01515).

Cysteine biosynthesis, methionine => cysteine (module M00609, partly present)
(1) L-Methionine => S-Adenosyl-L-methionine. Orthophosphate + Diphosphate + S-Adenosyl-L-methionine <=> ATP + L-Methionine + H2O (R00177, EC 2.5.1.6). Catalysed by S-adenosylmethionine synthetase: H3L98_07335.
(2) S-Adenosyl-L-methionine => S-Adenosyl-L-homocysteine. Reaction R10404.
(3) S-Adenosyl-L-homocysteine => S-Ribosyl-L-homocysteine. S-Adenosyl-L-homocysteine + H2O <=> S-Ribosyl-L-homocysteine + Adenine (R00194, EC 3.2.2.9). Catalysed by adenosylhomocysteine nucleosidase: H3L98_06215.
(4) S-Ribosyl-L-homocysteine => L-Homocysteine. S-Ribosyl-L-homocysteine <=> (S)-4,5-Dihydroxypentane-2,3-dione + L-Homocysteine (R01291, EC 4.4.1.21). Catalysed by S-ribosylhomocysteine lyase: H3L98_06220.
(5) L-Homocysteine => L-Cystathionine. Reaction R10305.
(6) L-Cystathionine <=> L-Cysteine. Reaction R01001.

Further reactions
S-Adenosyl-L-methionine => S-Adenosylmethioninamine. S-Adenosyl-L-methionine + H+ <=> S-Adenosylmethioninamine + CO2 (R00178, EC 4.1.1.50). Catalysed by S-adenosylmethionine decarboxylase: speD (H3L98_10560).
S-Adenosylmethioninamine => 5'-Methylthioadenosine. S-Adenosylmethioninamine + Putrescine <=> 5'-Methylthioadenosine + Spermidine (R01920, EC 2.5.1.16). Catalysed by spermidine synthase: H3L98_05175, H3L98_10035.
5'-Methylthioadenosine => 5-Methylthio-D-ribose. 5'-Methylthioadenosine + H2O <=> Adenine + 5-Methylthio-D-ribose (R01401, EC 3.2.2.9). Catalysed by adenosylhomocysteine nucleosidase: H3L98_06215.
5'-Methylthioadenosine => S-Methyl-5-thio-D-ribose 1-phosphate. 5'-Methylthioadenosine + Orthophosphate <=> Adenine + S-Methyl-5-thio-D-ribose 1-phosphate (R01402, EC 2.4.2.28). Catalysed by purine-nucleoside/S-methyl-5'-thioadenosine phosphorylase / adenosine deaminase: pgeF (H3L98_10735).
L-Homoserine => O-Acetyl-L-homoserine. Acetyl-CoA + L-Homoserine <=> CoA + O-Acetyl-L-homoserine (R01776, EC 2.3.1.31). Catalysed by homoserine O-acetyltransferase/O-succinyltransferase: H3L98_05890.
2-Oxobutanoate <=> (S)-2-Aminobutanoate. (S)-2-Aminobutanoate + 2-Oxoglutarate <=> 2-Oxobutanoate + L-Glutamate (R10991, EC 2.6.1.42). Catalysed by branched-chain amino acid aminotransferase: H3L98_09435.
(S)-2-Aminobutanoate => gamma-L-Glutamyl-L-2-aminobutyrate. ATP + L-Glutamate + (S)-2-Aminobutanoate <=> ADP + Orthophosphate + gamma-L-Glutamyl-L-2-aminobutyrate (R10993, EC 6.3.2.2). Catalysed by glutamate---cysteine ligase: gshA (H3L98_04375).
3-Sulfino-L-alanine => 3-Sulfinylpyruvate. 3-Sulfino-L-alanine + 2-Oxoglutarate <=> 3-Sulfinylpyruvate + L-Glutamate (R02619, EC 2.6.1.1). Catalysed by aspartate aminotransferase: H3L98_08230.
L-Cysteine <=> Mercaptopyruvate. L-Cysteine + 2-Oxoglutarate <=> Mercaptopyruvate + Glutamate (R00896, EC 2.6.1.1). Catalysed by aspartate aminotransferase: H3L98_08230.
L-Cysteate <=> 3-Sulfopyruvate. L-Cysteate + 2-Oxoglutarate <=> 3-Sulfopyruvate + L-Glutamate (R02433, EC 2.6.1.1). Catalysed by aspartate aminotransferase: H3L98_08230.
L-Cysteine <=> D-Cysteine (R00903, EC 5.1.1.10). Catalysed by amino-acid racemase: H3L98_05185.
L-Serine => Dehydroalanine. L-Serine <=> Dehydroalanine + H2O (R00590, EC 4.3.1.17). Catalysed by L-serine dehydratase: H3L98_01165.
O-Phospho-L-serine <=> 3-Phosphonooxypyruvate. O-Phospho-L-serine + 2-Oxoglutarate <=> 3-Phosphonooxypyruvate + L-Glutamate (R04173, EC 2.6.1.52). Catalysed by phosphoserine aminotransferase: serC (H3L98_04175).
O-Phospho-L-serine => L-Cysteine. O-Phospho-L-serine + Hydrogen sulfide <=> L-Cysteine + Orthophosphate (R07274, EC 2.5.1.47). Catalysed by cysteine synthase: cysK.
L-Methionine S-oxide => L-Methionine. L-Methionine + Thioredoxin disulfide + H2O <=> L-Methionine S-oxide + Thioredoxin (R02025, EC 1.8.4.14). Catalysed by L-methionine (R)-S-oxide reductase: H3L98_06560.
(2R)-3-Sulfolactate <=> 3-Sulfopyruvate. (2R)-3-Sulfolactate + NAD+ <=> 3-Sulfopyruvate + NADH + H+ (R07136, EC 1.1.1.37). Catalysed by malate dehydrogenase: H3L98_07085.

Modules complete in this genome
Cysteine biosynthesis, serine => cysteine (M00021)
